Organism: Pseudooceanicola lipolyticus. Proteins placed by automatic annotation (unreviewed entries).

Member: phosphate acyltransferase (EC 2.3.1.274). Genes: plsX (CVM52_13100, A0A2M8J0C8)
  a fatty acyl-[ACP] + phosphate = an acyl phosphate + holo-[ACP] [RHEA:42292]

Pathway: phospholipid metabolism (lipid metabolism) in Pseudooceanicola lipolyticus.
